Zfp951
Organism: Mus musculus (translated from human by orthology)
Evidence: text mining, prediction, high-throughput screens or automatic expansion of pathway diagrams; not curated as such by hand
Identifier: A0A087WRH0

Text-mined or predicted regulation:
Transcription factors without a cited paper, each regulates transcription of Zfp951: Ctcf, Esr1, Ets1, Fos, Tp53 [PAZAR, DoRothEA confidence D]